3,4-dihydroxybenzoate biosynthesis in Streptomyces cellostaticus

Class: Aromatic compound metabolism. Proteins placed by automatic annotation (unreviewed entries).

Sub-pathway: 3,4-dihydroxybenzoate from 3-dehydroquinate
Step 2 of 2: 3-dehydroshikimate dehydratase (EC 4.2.1.118). Genes: AQI88_02285 (A0A124HDT0)
  3-dehydroshikimate = 3,4-dihydroxybenzoate + H2O [RHEA:24848]
